A KEGG organism pathway
Organism: Myotis daubentonii (Daubenton's bat) (Eukaryotes > Animals > Mammals > Chiroptera)
Projected from a reference pathway through KEGG orthologs, so not all of it need apply to this organism.

Interactions and regulation (reference wiring, genes placed by orthology)
- ITPR1/ITPR3 is linked to NOS1 and CALM2 group (CALM2, CALML5, CALM3, CALM1, CALML6, CALML4, 132211419 [CALM], 132215294 [CALM], 132231104 [CALM]) via Calcium cation.
- CALM2 group activates CAMK2B group (CAMK2B, CAMK2G, CAMK2D, CAMK2A).
- CAMK2B group activates NOS1 by phosphorylation.
- CAMK2B group indirectly activates MAPK1/MAPK3.
- NOS1 is linked to MAPK1/MAPK3 and RASD1 via Nitric oxide.
- NOS1 binds 132221064 [NOS1AP].
- 132221064 [NOS1AP] binds RASD1.
- RASD1 activates GNAI2 group (GNAI2, GNAI3, GNAI1, GNAO1, GNB1, GNB2, GNB3, GNB4, GNB5, GNG2, GNG3, GNG4, GNG5, GNG7, GNG8, GNG12, GNG14, GNG13, GNGT2, 132212761 [GNG5], 132217029 [GNG5], 132224649 [GNG5], 132226855 [GNG5], 132229461 [GNG5], 132238004 [GNG5], 132226827 [GNG10], 132242949 [GNG11], 132242948 [GNGT1]).
- GNAI2 group indirectly activates MAPK1/MAPK3.
- MAPK1/MAPK3 activates RPS6KA5 by phosphorylation.
- RPS6KA5 activates CREB1 by phosphorylation.
- CREB1 induces expression of PER1/PER2/PER3 and FOS.
- RYR1/RYR2/RYR3 is linked to NOS1 and CALM2 group via Calcium cation.
- L-Glutamate is linked to GRIA1 group (GRIA1, GRIA2, GRIA4, 132225065 [GRIA3]) and GRIN1 group (GRIN1, GRIN2A, GRIN2B, GRIN2C, GRIN2D) (relation type not given).
- GRIN1 group is linked to NOS1 and CALM2 group via Calcium cation.
- GRIN1 group indirectly activates CACNA1G/CACNA1H/CACNA1I.
- CACNA1G/CACNA1H/CACNA1I is linked to NOS1 and CALM2 group via Calcium cation.
- GRIA1 group indirectly activates GRIN1 group.
- GRIN1 group indirectly activates CACNA1C/CACNA1D.
- CACNA1C/CACNA1D is linked to CALM2 group and NOS1 via Calcium cation.
- NOS1 is linked to GUCY1A1 group (GUCY1A1, GUCY1A2, GUCY1B1, 132226690 [GUCY1B]) via Nitric oxide.
- GUCY1A1 group is linked to PRKG1/PRKG2 via 3',5'-Cyclic GMP.
- PRKG1/PRKG2 indirectly activates CREB1.
- ADCYAP1 activates ADCYAP1R1.
- ADCYAP1R1 activates GNB1 group (GNB1, GNB2, GNB3, GNB4, GNB5, GNG2, GNG3, GNG4, GNG5, GNG7, GNG8, GNG12, GNG14, GNG13, GNGT2, 132239194 [GNAS], 132239196 [GNAS], 132240130 [GNAS], 132212761 [GNG5], 132217029 [GNG5], 132224649 [GNG5], 132226855 [GNG5], 132229461 [GNG5], 132238004 [GNG5], 132226827 [GNG10], 132242949 [GNG11], 132242948 [GNGT1]).
- GNB1 group activates ADCY1 group (ADCY1, ADCY2, ADCY3, ADCY4, ADCY5, ADCY6, ADCY7, ADCY8, ADCY9).
- ADCY1 group is linked to PRKACB/PRKACA via 3',5'-Cyclic AMP.
- PRKACB/PRKACA activates CREB1 by phosphorylation.
- PRKACB/PRKACA indirectly activates RPS6KA5.
- ADCYAP1R1 activates 132239194 [GNAS]/132239196 [GNAS]/132240130 [GNAS].
- 132239194 [GNAS]/132239196 [GNAS]/132240130 [GNAS] activates ADCY1 group.
- 132239194 [GNAS]/132239196 [GNAS]/132240130 [GNAS] dissociates from GNB2 group (GNB1, GNB2, GNB3, GNB4, GNB5, GNG2, GNG3, GNG4, GNG5, GNG7, GNG8, GNG12, GNG14, GNG13, GNGT2, 132212761 [GNG5], 132217029 [GNG5], 132224649 [GNG5], 132226855 [GNG5], 132229461 [GNG5], 132238004 [GNG5], 132226827 [GNG10], 132242949 [GNG11], 132242948 [GNGT1]).
- GNB2 group indirectly activates MAPK1/MAPK3.
- RASD1 indirectly inhibits GNB2 group and PRKACB/PRKACA.
- Melatonin is linked to MTNR1B and MTNR1A (relation type not given).
- MTNR1B activates GNAI3 group (GNAI2, GNAI3, GNAI1, GNB1, GNB2, GNB3, GNB4, GNB5, GNG2, GNG3, GNG4, GNG5, GNG7, GNG8, GNG12, GNG14, GNG13, GNGT2, 132212761 [GNG5], 132217029 [GNG5], 132224649 [GNG5], 132226855 [GNG5], 132229461 [GNG5], 132238004 [GNG5], 132226827 [GNG10], 132242949 [GNG11], 132242948 [GNGT1]) and GNB3 group (GNB1, GNB2, GNB3, GNB4, GNB5, GNG2, GNG3, GNG4, GNG5, GNG7, GNG8, GNG12, GNG14, GNG13, GNGT2, 132212019 [GNAQ], 132212761 [GNG5], 132217029 [GNG5], 132224649 [GNG5], 132226855 [GNG5], 132229461 [GNG5], 132238004 [GNG5], 132226827 [GNG10], 132242949 [GNG11], 132242948 [GNGT1]).
- GNAI3 group inhibits ADCY1 group.
- GNB3 group activates PLCB2 group (PLCB2, PLCB4, PLCB1, PLCB3).
- PLCB2 group is linked to PRKCA/PRKCB/PRKCG via Diacylglycerol.
- MTNR1A activates GNAI3 group.
- GNAI3 group activates KCNJ3 group (KCNJ3, KCNJ6, KCNJ9, KCNJ5).

Genes
- 132211419: calmodulin [K02183]
- CALM2 (132213391): calmodulin-2 [K02183]
- CALML5 (132215288): calmodulin-like protein 5 [K02183]
- 132215294: calmodulin [K02183]
- CALM3 (132216698): calmodulin-3 [K02183]
- CALM1 (132230575): calmodulin-1 [K02183]
- 132231104: calmodulin [K02183]
- CALML6 (132231779): calmodulin-like protein 6 [K02183]
- CALML4 (132235203): calmodulin-like protein 4 isoform X1 [K02183]
- PER2 (132238413): period circadian protein 2 [K02633]
- PRKCA (132218608): protein kinase C alpha type isoform X1 [K02677; EC 2.7.11.13]
- MTNR1A (132226471): melatonin receptor type 1A [K04285]
- MTNR1B (132242051): melatonin receptor type 1B [K04286]
- PRKACB (132230901): cAMP-dependent protein kinase catalytic subunit beta isoform X1 [K04345; EC 2.7.11.11]
- PRKACA (132234959): cAMP-dependent protein kinase catalytic subunit alpha [K04345; EC 2.7.11.11]
- GNG12 (132230958): guanine nucleotide-binding protein G(I)/G(S)/G(O) subunit gamma-12 [K04347]
- GNG14 (132234916): putative guanine nucleotide-binding protein G(I)/G(S)/G(O) subunit gamma-14 isoform X1 [K04347]
- MAPK1 (132222289): mitogen-activated protein kinase 1 [K04371; EC 2.7.11.24]
- MAPK3 (132232782): mitogen-activated protein kinase 3 [K04371; EC 2.7.11.24]
- FOS (132231259): protein c-Fos [K04379]
- RPS6KA5 (132230524): ribosomal protein S6 kinase alpha-5 isoform X1 [K04445; EC 2.7.11.1]
- CAMK2B (132211241): calcium/calmodulin-dependent protein kinase (CaM kinase) II [K04515; EC 2.7.11.17]
- CAMK2G (132214811): calcium/calmodulin-dependent protein kinase (CaM kinase) II [K04515; EC 2.7.11.17]
- CAMK2D (132234551): calcium/calmodulin-dependent protein kinase (CaM kinase) II [K04515; EC 2.7.11.17]
- CAMK2A (132235849): calcium/calmodulin-dependent protein kinase (CaM kinase) II [K04515; EC 2.7.11.17]
- GNAO1 (132217569): guanine nucleotide-binding protein G(o) subunit alpha isoform X1 [K04534]
- GNB1 (132231780): guanine nucleotide-binding protein G(I)/G(S)/G(T) subunit beta-1 [K04536]
- GNB2 (132233258): guanine nucleotide-binding protein G(I)/G(S)/G(T) subunit beta-2 [K04537]
- GNB4 (132230132): guanine nucleotide-binding protein subunit beta-4 isoform X1 [K04538]
- GNB5 (132237121): guanine nucleotide-binding protein subunit beta-5 isoform X1 [K04539]
- GNG3 (132241536): guanine nucleotide-binding protein G(I)/G(S)/G(O) subunit gamma-3 [K04540]
- GNG4 (132222400): guanine nucleotide-binding protein G(I)/G(S)/G(O) subunit gamma-4 [K04541]
- 132212761: guanine nucleotide-binding protein G(I)/G(S)/G(O) subunit gamma-5 [K04542]
- 132217029: guanine nucleotide-binding protein G(I)/G(S)/G(O) subunit gamma-5 [K04542]
- 132224649: guanine nucleotide-binding protein G(I)/G(S)/G(O) subunit gamma-5 [K04542]
- 132226855: guanine nucleotide-binding protein G(I)/G(S)/G(O) subunit gamma-5 [K04542]
- 132229461: guanine nucleotide-binding protein G(I)/G(S)/G(O) subunit gamma-5 [K04542]
- GNG5 (132230897): guanine nucleotide-binding protein G(I)/G(S)/G(O) subunit gamma-5 [K04542]
- 132238004: guanine nucleotide-binding protein G(I)/G(S)/G(O) subunit gamma-5 [K04542]
- GNG7 (132235228): guanine nucleotide-binding protein G(I)/G(S)/G(O) subunit gamma-7 [K04543]
- GNG8 (132216323): guanine nucleotide-binding protein G(I)/G(S)/G(O) subunit gamma-8 [K04544]
- 132226827: guanine nucleotide-binding protein G(I)/G(S)/G(O) subunit gamma-10 [K04545]
- 132242949: guanine nucleotide-binding protein G(I)/G(S)/G(O) subunit gamma-11 [K04546]
- GNG13 (132232875): guanine nucleotide-binding protein G(I)/G(S)/G(O) subunit gamma-13 [K04547]
- 132242948: guanine nucleotide-binding protein G(T) subunit gamma-T1 [K04548]
- GNGT2 (132218872): LOW QUALITY PROTEIN: guanine nucleotide-binding protein G(I)/G(S)/G(O) subunit gamma-T2 [K04549]
- ADCYAP1R1 (132243101): pituitary adenylate cyclase-activating polypeptide type I receptor [K04587]
- GNAI2 (132215835): guanine nucleotide-binding protein G(i) subunit alpha-2 [K04630]
- GNAI3 (132220508): guanine nucleotide-binding protein G(i) subunit alpha-3 [K04630]
- GNAI1 (132243106): guanine nucleotide-binding protein G(i) subunit alpha-1 [K04630]
- 132239194: guanine nucleotide-binding protein G(s) subunit alpha [K04632]
- 132239196: guanine nucleotide-binding protein G(s) subunit alpha [K04632]
- 132240130: guanine nucleotide-binding protein G(s) subunit alpha [K04632]
- 132212019: guanine nucleotide-binding protein G(q) subunit alpha [K04634]
- CACNA1C (132228098): voltage-dependent L-type calcium channel subunit alpha-1C isoform X1 [K04850]
- CACNA1D (132215285): LOW QUALITY PROTEIN: voltage-dependent L-type calcium channel subunit alpha-1D [K04851]
- CACNA1G (132218821): voltage-dependent T-type calcium channel subunit alpha-1G isoform X1 [K04854]
- CACNA1H (132232562): voltage-dependent T-type calcium channel subunit alpha-1H [K04855]
- CACNA1I (132226935): voltage-dependent T-type calcium channel subunit alpha-1I [K04856]
- ITPR1 (132215779): inositol 1,4,5-trisphosphate receptor type 1 isoform X1 [K04958]
- ITPR3 (132237456): inositol 1,4,5-trisphosphate receptor type 3 [K04960]
- RYR1 (132216944): ryanodine receptor 1 [K04961]
- RYR2 (132222594): ryanodine receptor 2 [K04962]
- RYR3 (132239416): ryanodine receptor 3 [K04963]
- KCNJ3 (132238627): potassium inwardly-rectifying channel subfamily J member 3 [K04997]
- KCNJ5 (132221677): potassium inwardly-rectifying channel subfamily J member 5 [K04999]
- KCNJ6 (132229879): potassium inwardly-rectifying channel subfamily J member 6 [K05000]
- KCNJ9 (132220384): potassium inwardly-rectifying channel subfamily J member 9 [K05002]
- GRIA1 (132235885): glutamate receptor 1 [K05197]
- GRIA2 (132235411): glutamate receptor 2 [K05198]
- 132225065: glutamate receptor 3 [K05199]
- GRIA4 (132240573): glutamate receptor 4 [K05200]
- GRIN1 (132212602): glutamate receptor ionotropic, NMDA 1 isoform X1 [K05208]
- GRIN2A (132232585): glutamate receptor ionotropic, NMDA 2A [K05209]
- GRIN2B (132227322): glutamate receptor ionotropic, NMDA 2B [K05210]
- GRIN2C (132219078): glutamate receptor ionotropic, NMDA 2C [K05211]
- GRIN2D (132216644): glutamate receptor ionotropic, NMDA 2D [K05212]
- ADCYAP1 (132239748): pituitary adenylate cyclase-activating polypeptide [K05262]
- PLCB2 (132239051): 1-phosphatidylinositol 4,5-bisphosphate phosphodiesterase beta-2 [K05858; EC 3.1.4.11]
- PLCB4 (132239361): 1-phosphatidylinositol 4,5-bisphosphate phosphodiesterase beta-4 isoform X1 [K05858; EC 3.1.4.11]
- PLCB1 (132239363): 1-phosphatidylinositol 4,5-bisphosphate phosphodiesterase beta-1 isoform X1 [K05858; EC 3.1.4.11]
- PLCB3 (132241471): 1-phosphatidylinositol 4,5-bisphosphate phosphodiesterase beta-3 [K05858; EC 3.1.4.11]
- CREB1 (132238165): cyclic AMP-responsive element-binding protein 1 isoform X1 [K05870]
- PRKG1 (132214958): cGMP-dependent protein kinase 1 isoform X1 [K07376; EC 2.7.11.12]
- GNB3 (132227213): guanine nucleotide-binding protein G(I)/G(S)/G(T) subunit beta-3 [K07825]
- GNG2 (132234732): guanine nucleotide-binding protein G(I)/G(S)/G(O) subunit gamma-2 isoform X1 [K07826]
- RASD1 (132217907): RAS, dexamethasone-induced Ras-related protein 1 [K07843]
- ADCY1 (132211234): adenylate cyclase type 1 [K08041; EC 4.6.1.1]
- ADCY2 (132233655): adenylate cyclase type 2 isoform X1 [K08042; EC 4.6.1.1]
- ADCY3 (132213586): adenylate cyclase type 3 isoform X1 [K08043; EC 4.6.1.1]
- ADCY4 (132241024): adenylate cyclase type 4 isoform X1 [K08044; EC 4.6.1.1]
- ADCY5 (132230329): adenylate cyclase type 5 [K08045; EC 4.6.1.1]
- ADCY6 (132227516): adenylate cyclase type 6 isoform X1 [K08046; EC 4.6.1.1]
- ADCY7 (132217592): adenylate cyclase type 7 isoform X1 [K08047; EC 4.6.1.1]
- ADCY8 (132219755): adenylate cyclase type 8 isoform X1 [K08048; EC 4.6.1.1]
- ADCY9 (132233026): adenylate cyclase type 9 isoform X1 [K08049; EC 4.6.1.1]
- GUCY1A1 (132235403): guanylate cyclase soluble subunit alpha-1 [K12318; EC 4.6.1.2]
- GUCY1A2 (132240582): guanylate cyclase soluble subunit alpha-2 [K12318; EC 4.6.1.2]
- 132226690: guanylate cyclase soluble subunit beta [K12319; EC 4.6.1.2]
- GUCY1B1 (132235404): guanylate cyclase soluble subunit beta-1 [K12319; EC 4.6.1.2]
- NOS1 (132222309): nitric-oxide synthase, brain [K13240; EC 1.14.13.39]
- 132221064: carboxyl-terminal PDZ ligand of neuronal nitric oxide synthase protein [K16513]
- PRKG2 (132217308): cGMP-dependent protein kinase 2 isoform X1 [K19477; EC 2.7.11.12]
- PRKCB (132232673): protein kinase C beta type isoform X1 [K19662; EC 2.7.11.13]
- PRKCG (132216549): protein kinase C gamma type [K19663; EC 2.7.11.13]
- PER1 (132218038): period circadian protein 1 [K21944]
- PER3 (132231728): period circadian protein 3 [K21945]

This pathway is Circadian entrainment - Myotis daubentonii (Daubenton's bat).
KEGG pathway mdt04713
Class: Organismal Systems > Environmental adaptation
